Organism: Zea mays B73
Source: MaizeGDB_E2P2_B73 E2P2 pathway table (computationally predicted pathway/genome database)

Steps:
1. dioxygen + L-arginine => H2O + CO2 + 4-guanidinobutanamide (EC 1.13.12.1)
   no enzyme is linked to this step in the database
2. 4-guanidinobutanamide + H2O => ammonium + 4-guanidinobutanoate (EC 3.5.1.4)
   enzyme: amidase, encoded by Zm00001eb054500, Zm00001eb109510, Zm00001eb216600, Zm00001eb255310
3. 4-guanidinobutanoate + H2O => 4-aminobutanoate + urea (EC 3.5.3.7)
   no enzyme is linked to this step in the database

Genes (4): Zm00001eb054500, Zm00001eb109510, Zm00001eb216600, Zm00001eb255310

This is the pathway L-arginine degradation X (arginine monooxygenase pathway)

Identifier: ARGDEG-V-PWY
Pathway class: L-arginine Degradation
Evidence in the reference record: computational

Summary (from the reference record of this pathway):
Summary from MetaCyc:

Several Actinobacteria, including Streptomyces griseus, Streptomyces violaceochromogenes, Brevibacterium helvolum and Arthrobacter globiformis can utilize L-arginine as the sole source for carbon and nitrogen utilizing a pathway that involves the intermediate 4-guanidinobutanamide [PMID 7766193]. The same pathway was also observed in the eukaryotic parasite Leishmania donovani [PMID 3600696].

In this pathway L-arginine is degraded via 4-guanidinobutanamide, 4-guanidinobutanoate, and 4-aminobutanoate, which is eventually degraded via succinate semialdehyde into succinate, and fed into the TCA cycle I (prokaryotic) (see the pathway superpathway of 4-aminobutanoate degradation) [PMID 13373855, 5936244]. ammonia and urea are produced during this process, providing the direct nitrogen source for the organism (urea can be used after it is split by the enzyme urease into ammonia and CO2).

The enzymes involved, MONOMER-11564, MONOMER-11565, and MONOMER-11566, were shown to be induced by L-arginine added to the culture medium.

A commercial process has been developed to produce MONOMER-11564 from Streptomyces griseus in 20 and 200 liter tank fermentors.

There is also evidence that this pathway can occur in citrus trees (Citrus unshiu), and the intermediate compounds have been found in several other plant species.
